Pinene, camphor and geraniol degradation - Xanthomonas albilineans
KEGG pathway xal00907
Organism: Xanthomonas albilineans (Prokaryotes > Bacteria > other Gammaproteobacteria > Xanthomonas)
The steps and any description are KEGG's general ones. This genome's genes are matched to them by orthology.
Class: Metabolism > Metabolism of terpenoids and polyketides

[Reactions]
3-Hydroxy-3-(4-methylpent-3-en-1-yl)glutaryl-CoA => 7-Methyl-3-oxo-6-octenoyl-CoA. 3-Hydroxy-3-(4-methylpent-3-en-1-yl)glutaryl-CoA <=> 7-Methyl-3-oxo-6-octenoyl-CoA + Acetate (R08090, EC 4.1.3.4). Catalysed by hydroxymethylglutaryl-CoA lyase: mvaB (XALC_1332).
7-Methyl-3-oxo-6-octenoyl-CoA => 5-Methylhex-4-enoyl-CoA. 7-Methyl-3-oxo-6-octenoyl-CoA + CoA <=> 5-Methylhex-4-enoyl-CoA + Acetyl-CoA (R08091, EC 2.3.1.16). Catalysed by acetyl-CoA acyltransferase: fadA (XALC_1595).
(2E)-5-Methylhexa-2,4-dienoyl-CoA => 3-Hydroxy-5-methylhex-4-enoyl-CoA. (2E)-5-Methylhexa-2,4-dienoyl-CoA + H2O <=> 3-Hydroxy-5-methylhex-4-enoyl-CoA (R08093, EC 4.2.1.17). Catalysed by 3-hydroxyacyl-CoA dehydrogenase / enoyl-CoA hydratase / 3-hydroxybutyryl-CoA epimerase: fadJ (XALC_2548).
3-Hydroxy-5-methylhex-4-enoyl-CoA => 5-Methyl-3-oxo-4-hexenoyl-CoA. 3-Hydroxy-5-methylhex-4-enoyl-CoA + NAD+ <=> 5-Methyl-3-oxo-4-hexenoyl-CoA + NADH + H+ (R08094, EC 1.1.1.35). Catalysed by 3-hydroxyacyl-CoA dehydrogenase / enoyl-CoA hydratase / 3-hydroxybutyryl-CoA epimerase: fadJ.
5-Methyl-3-oxo-4-hexenoyl-CoA => 3-Methylcrotonyl-CoA. 5-Methyl-3-oxo-4-hexenoyl-CoA + CoA <=> 3-Methylcrotonyl-CoA + Acetyl-CoA (R08095, EC 2.3.1.16). Catalysed by acetyl-CoA acyltransferase: fadA.
cis-2-Methyl-5-isopropylhexa-2,5-dienoyl-CoA => 3-Hydroxy-2,6-dimethyl-5-methylene-heptanoyl-CoA. cis-2-Methyl-5-isopropylhexa-2,5-dienoyl-CoA + H2O <=> 3-Hydroxy-2,6-dimethyl-5-methylene-heptanoyl-CoA (R06411, EC 4.2.1.17). Catalysed by 3-hydroxyacyl-CoA dehydrogenase / enoyl-CoA hydratase / 3-hydroxybutyryl-CoA epimerase: fadJ.
trans-2-Methyl-5-isopropylhexa-2,5-dienoyl-CoA => 3-Hydroxy-2,6-dimethyl-5-methylene-heptanoyl-CoA. trans-2-Methyl-5-isopropylhexa-2,5-dienoyl-CoA + H2O <=> 3-Hydroxy-2,6-dimethyl-5-methylene-heptanoyl-CoA (R06412, EC 4.2.1.17). Catalysed by 3-hydroxyacyl-CoA dehydrogenase / enoyl-CoA hydratase / 3-hydroxybutyryl-CoA epimerase: fadJ.

[Compounds on the reference map, across all species]
Acetyl-CoA; 2-Methylpropanoyl-CoA; (+)-Camphor; (-)-Camphor; 3-(4-Methylpent-3-en-1-yl)pent-2-enedioyl-CoA; Geranial; Geraniol; Geranoyl-CoA; alpha-Pinene-oxide; 5-Oxo-1,2-campholide; (+)-Bornane-2,5-dione; 3-Methylcrotonyl-CoA; (+)-exo-5-Hydroxycamphor; (Z)-2-Methyl-5-isopropylhexa-2,5-dienal; 3-Hydroxy-3-(4-methylpent-3-en-1-yl)glutaryl-CoA; [(1R)-2,2,3-Trimethyl-5-oxocyclopent-3-enyl]acetyl-CoA; cis-Citral; (R)-(+)-Citronellal; beta-Citronellol; Nerol; alpha-Pinene; Pinocarvone; (S)-(-)-Citronellal; (-)-Citronellol; Myrtenol; Myrtenal; Myrtenic acid; Pinocarveol; trans-2-Methyl-5-isopropylhexa-2,5-dienal; trans-2-Methyl-5-isopropylhexa-2,5-dienoic acid; cis-2-Methyl-5-isopropylhexa-2,5-dienoic acid; trans-2-Methyl-5-isopropylhexa-2,5-dienoyl-CoA; cis-2-Methyl-5-isopropylhexa-2,5-dienoyl-CoA; 3-Hydroxy-2,6-dimethyl-5-methylene-heptanoyl-CoA; 2,6-Dimethyl-5-methylene-3-oxo-heptanoyl-CoA; 3-Isopropylbut-3-enoyl-CoA; 3-Isopropyl-3-butenoic acid; Geranic acid; Citronellate; Citronellyl-CoA; trans-Geranyl-CoA; 7-Methyl-3-oxo-6-octenoyl-CoA; (2E)-5-Methylhexa-2,4-dienoyl-CoA; 3-Hydroxy-5-methylhex-4-enoyl-CoA; 5-Methylhex-4-enoyl-CoA; 5-Methyl-3-oxo-4-hexenoyl-CoA; [(1R)-2,2,3-Trimethyl-5-oxocyclopent-3-enyl]acetate; Bornane-2,6-dione; [(2R)-3,3,4-Trimethyl-6-oxo-3,6-dihydro-1H-pyran-2-yl]acetyl-CoA; (+)-6-exo-Hydroxycamphor; (+)-6-endo-Hydroxycamphor; [(1S)-4-Hydroxy-2,2,3-trimethylcyclopent-3-enyl]acetate; (-)-Bornane-2,5-dione; (-)-5-Oxo-1,2-campholide; (-)-3-exo-Hydroxycamphor

[Related pathways]
Valine, leucine and isoleucine degradation
